Ligand: PRLH
Organism: Canis lupus familiaris

Receptors in cell-cell communication lists:
1. NPFFR1: listed by ConnectomeDB2025; inferred from the human pair; PMID 23911743
2. NPFFR2: listed by ConnectomeDB2025; inferred from the human pair; PMID 23911743
3. PRLHR: listed by ConnectomeDB2025; inferred from the human pair; PMID 11030716, 9607765